Organism: Miniimonas arenae. Proteins placed by automatic annotation (unreviewed entries).

Other members. Genes: lspA (FH969_00225, A0A5C5BGR1)

Pathway: lipoprotein biosynthesis (signal peptide cleavage) (protein modification) in Miniimonas arenae.
